Glycerol degradation via glycerol kinase pathway in Alternaria atra

Class: Polyol metabolism. Proteins placed by automatic annotation (unreviewed entries).

Other members. Genes: ALTATR162_LOCUS593 (A0A8J2HUD0)
